Organism: Flexibacter flexilis DSM 6793. Proteins placed by automatic annotation (unreviewed entries).

Member: UDP-glucose 4-epimerase (EC 5.1.3.2). Genes: SAMN05421780_10380 (A0A1I1GXX2)
  UDP-alpha-D-glucose = UDP-alpha-D-galactose [RHEA:22168]

Pathway: galactose metabolism (carbohydrate metabolism) in Flexibacter flexilis DSM 6793.
